Pathway: Apoptosis - fly - Anopheles albimanus
KEGG pathway aali04214
Organism: Anopheles albimanus (Eukaryotes > Animals > Insects > Diptera)
Derived from the reference map by orthology, which does not show that the pathway is active here.
Class: Cellular Processes > Cell growth and death

Interactions and regulation (reference wiring, genes placed by orthology)
  usp induces expression of Dronc.
  118466595 [BOK] inhibits 118466596 [BUFFY].
  118466596 [BUFFY] inhibits the complex of Drp1 + 118466595 [BOK].
  Dronc activates 118462511 [CASP7] group (118462511 [CASP7], 118462777 [CASP7], 118467432 [CASP7], 118459444 [CASP7]).
  118462511 [CASP7] group inhibits bic, 118467905 [LMNB]/118461731 [LMNB], eIF5 and Parp1.
  118467891 [CASP8] activates 118462511 [CASP7] group.
  Egfr activates Ras85D.
  Ras85D activates 118467124 [BRAF].
  118467124 [BRAF] activates rl.
  Traf4 activates Ask1.
  Ask1 indirectly activates bsk/118461839 [JNK].
  bsk/118461839 [JNK] activates Jra by phosphorylation.
  Traf6 activates Tak1.

Genes
  usp (118459546): protein ultraspiracle homolog [K14030]
  Dronc (118468386): caspase Dronc-like [K20009; EC 3.4.22.-]
  118462511: caspase-14-like [K04397; EC 3.4.22.60]
  118462777: caspase-1-like isoform X1 [K04397; EC 3.4.22.60]
  118467432: caspase-1-like [K04397; EC 3.4.22.60]
  118459444: caspase-like [K04397; EC 3.4.22.60]
  118466595: uncharacterized protein LOC118466595 [K02561]
  118466596: bcl-2-related ovarian killer protein-like [K20017]
  Drp1 (118456594): dynamin-1-like protein [K17065; EC 3.6.5.5]
  Marf (118467024): transmembrane GTPase Marf-like [K06030; EC 3.6.5.-]
  118462015: cytochrome c-2 [K08738]
  118467759: translocator protein-like [K05770]
  AIF (118459833): apoptosis-inducing factor 1, mitochondrial-like isoform X1 [K04727; EC 1.-.-.-]
  Miro (118459056): mitochondrial Rho GTPase-like isoform X1 [K07870; EC 3.6.5.-]
  Bruce (118462043): baculoviral IAP repeat-containing protein 6-like isoform X1 [K10586; EC 2.3.2.23]
  PEK (118461495): eukaryotic translation initiation factor 2-alpha kinase-like [K08860; EC 2.7.11.1]
  HtrA2 (118459981): serine protease HTRA2, mitochondrial-like [K08669; EC 3.4.21.108]
  118467891: caspase-8-like [K04398; EC 3.4.22.61]
  bic (118463261): transcription factor BTF3 homolog 4-like [K01527]
  eIF5 (118467671): eukaryotic translation initiation factor 5-like [K03262]
  118467905: lamin Dm0-like [K07611]
  118461731: lamin Dm0-like [K07611]
  Parp1 (118461062): poly [ADP-ribose] polymerase-like [K24070; EC 2.4.2.30]
  Egfr (118460471): epidermal growth factor receptor-like isoform X1 [K04361; EC 2.7.10.1]
  Ras85D (118460069): ras-like protein 1 [K07827]
  118467124: raf homolog serine/threonine-protein kinase Raf-like isoform X1 [K04365; EC 2.7.11.1]
  rl (118467663): mitogen-activated protein kinase 1-like [K04371; EC 2.7.11.24]
  hpo (118467411): serine/threonine-protein kinase 3-like isoform X1 [K04412]
  Traf4 (118456437): TNF receptor-associated factor 4-like isoform X1 [K09848]
  Ask1 (118468504): mitogen-activated protein kinase kinase kinase 15-like isoform X1 [K04426; EC 2.7.11.25]
  Traf6 (118459068): TNF receptor-associated factor 6-like [K03175; EC 2.3.2.27]
  Tak1 (118457548): mitogen-activated protein kinase kinase kinase 7-like [K04427; EC 2.7.11.25]
  118461839: stress-activated protein kinase JNK-like isoform X1 [K04440; EC 2.7.11.24]
  bsk (118461841): stress-activated protein kinase JNK isoform X1 [K04440; EC 2.7.11.24]
  Jra (118466810): transcription factor AP-1-like [K04448]
  118466699: serine/threonine-protein kinase ATR-like [K06640; EC 2.7.11.1]
